D-Amino acid metabolism - Polynucleobacter ibericus
KEGG pathway piu00470
Organism: Polynucleobacter ibericus (Prokaryotes > Bacteria > Betaproteobacteria > Polynucleobacter)
Genes are placed on KEGG's reference pathway by orthology. The organism may not use every step.
Class: Metabolism > Metabolism of other amino acids

[Reactions]
L-Alanine <=> D-Alanine (R00401, EC 5.1.1.1). Catalysed by alanine racemase: alr (AOC20_04555).
D-Alanine => D-Alanyl-D-alanine. ATP + 2 D-Alanine <=> ADP + Orthophosphate + D-Alanyl-D-alanine (R01150, EC 6.3.2.4). Catalysed by D-alanine-D-alanine ligase: AOC20_00925.
D-Glutamate => UDP-N-acetylmuramoyl-L-alanyl-D-glutamate. ATP + UDP-N-acetylmuramoyl-L-alanine + D-Glutamate <=> ADP + Orthophosphate + UDP-N-acetylmuramoyl-L-alanyl-D-glutamate (R02783, EC 6.3.2.9). Catalysed by UDP-N-acetylmuramoylalanine--D-glutamate ligase: AOC20_00905.
L-Glutamate <=> D-Glutamate (R00260, EC 5.1.1.3). Catalysed by glutamate racemase: murI (AOC20_05640).
LL-2,6-Diaminoheptanedioate <=> meso-2,6-Diaminoheptanedioate (R02735, EC 5.1.1.7). Catalysed by diaminopimelate epimerase: dapF (AOC20_09325).
meso-2,6-Diaminoheptanedioate => L-Lysine. meso-2,6-Diaminoheptanedioate <=> L-Lysine + CO2 (R00451, EC 4.1.1.20). Catalysed by diaminopimelate decarboxylase: lysA (AOC20_00470).
